Amino acid metabolism > biosynthesis > aspartate family > aspartate-derived amino acids > methionine > L-homocysteine S-methyltransferase activities > methyl-tetrahydrofolate-dependent methionine synthase
Cucumis sativus L., MapMan bin assignment (PLAZA 5.0)

Identifier: 4.1.2.2.6.2.1
Parent bin: Amino acid metabolism > biosynthesis > aspartate family > aspartate-derived amino acids > methionine > L-homocysteine S-methyltransferase activities

Genes assigned to this bin (3):
- CsaV3_1G041720
- CsaV3_3G040500
- CsaV3_3G043020
